FMN biosynthesis in Westerdykella ornata

Class: Cofactor biosynthesis. Proteins placed by automatic annotation (unreviewed entries).

Sub-pathway: FMN from riboflavin (ATP route)
Step 1 of 1: riboflavin kinase (EC 2.7.1.26). Genes: EI97DRAFT_448796 (A0A6A6JS34)
  riboflavin + ATP = FMN + ADP + H(+) [RHEA:14357]
